MapMan bin: Protein modification > S-nitrosylation > S-nitrosoglutathione reductase (GSNOR)
Species: Marchantia polymorpha
Database: MapMan bin assignment (MapMan store resource 538)
Identifier: 18.7.1
Parent bin: Protein modification > S-nitrosylation

Genes assigned to this bin (1):
- mapoly0033s0043
